One subsystem of EMBL GEMs Kordiimonas lacus S3 22, a genome-scale metabolic model of Kordiimonas lacus S3 22: 4 reactions.
The model file names no subsystems; reactions are grouped by the subsystem or pathway that their identifiers have in BiGG, VMH, KEGG or MetaCyc, so a group may be only a fragment of its pathway.

1. Fatty acid oxidation (tetradecanoate)
   ATP + 7 Coenzyme A + 6 Flavin adenine dinucleotide oxidized + 6 H2O + 6 Nicotinamide adenine dinucleotide + Tetradecanoate (n-C14:0) => 7 Acetyl-CoA + AMP + 6 Flavin adenine dinucleotide reduced + 6 H+ + 6 Nicotinamide adenine dinucleotide - reduced + Diphosphate  (cytosol)

2. PLIPA1E160, EC 3.1.1.32
   H2O + Phosphatidylethanolamine (dihexadecanoyl, n-C16:0) => 2-Acyl-sn-glycero-3-phosphoethanolamine (n-C16:0) + H+ + Hexadecanoate (n-C16:0)  (cytosol)

3. PLIPA1E180, EC 3.1.1.32
   H2O + Phosphatidylethanolamine (dioctadecanoyl, n-C18:0) => 2-Acyl-sn-glycero-3-phosphoethanolamine (n-C18:0) + H+ + Octadecanoate (n-C18:0)  (cytosol)

4. FAS200
   3 H+ + Malonyl-CoA + 2 Nicotinamide adenine dinucleotide phosphate - reduced + Octadecanoate (n-C18:0) => CO2 + Coenzyme A + H2O + 2 Nicotinamide adenine dinucleotide phosphate + Arachidic acid  (cytosol)

Subsystem: Fatty Acid Metabolism